MapMan bin: Lipid metabolism > galactolipid and sulfolipid biosynthesis > digalactosyldiacylglycerol synthase (DGD)
Species: Schrenkiella parvula
Database: MapMan bin assignment (PLAZA 5.0)
Identifier: 5.3.3
Parent bin: Lipid metabolism > galactolipid and sulfolipid biosynthesis

Genes assigned to this bin (2):
- Sp3g09900
- Sp6g00590
